Organism: Pontibacter mangrovi. Proteins placed by automatic annotation (unreviewed entries).

Member: D-alanine--D-alanine ligase (EC 6.3.2.4). Genes: ddl (FJM65_09220, A0A501W6G2)
  2 D-alanine + ATP = D-alanyl-D-alanine + ADP + phosphate + H(+) [RHEA:11224]
Member: UDP-N-acetylmuramate dehydrogenase (EC 1.3.1.98). Genes: murB (FJM65_14040, A0A501W4K9)
  UDP-N-acetyl-alpha-D-muramate + NADP(+) = UDP-N-acetyl-3-O-(1-carboxyvinyl)-alpha-D-glucosamine + NADPH + H(+) [RHEA:12248]
Member: glutamate racemase (EC 5.1.1.3). Genes: murI (FJM65_08485, A0A501W831)
  L-glutamate = D-glutamate [RHEA:12813]
Member: UDP-N-acetylmuramoyl-L-alanine--D-glutamate ligase (EC 6.3.2.9). Genes: murD (FJM65_16110, A0A501W3H6)
  UDP-N-acetyl-alpha-D-muramoyl-L-alanine + D-glutamate + ATP = UDP-N-acetyl-alpha-D-muramoyl-L-alanyl-D-glutamate + ADP + phosphate + H(+) [RHEA:16429]
Member: UDP-N-acetylglucosamine 1-carboxyvinyltransferase (EC 2.5.1.7). Genes: murA (FJM65_01735, A0A501W811)
  phosphoenolpyruvate + UDP-N-acetyl-alpha-D-glucosamine = UDP-N-acetyl-3-O-(1-carboxyvinyl)-alpha-D-glucosamine + phosphate [RHEA:18681]
Member: UDP-N-acetylmuramate--L-alanine ligase (EC 6.3.2.8). Genes: murC (FJM65_16095, A0A501W7K3)
  UDP-N-acetyl-alpha-D-muramate + L-alanine + ATP = UDP-N-acetyl-alpha-D-muramoyl-L-alanine + ADP + phosphate + H(+) [RHEA:23372]
Member: UDP-N-acetylmuramoyl-L-alanyl-D-glutamate--2,6-diaminopimelate ligase (EC 6.3.2.13). Genes: murE (FJM65_16120, A0A501W270)
  UDP-N-acetyl-alpha-D-muramoyl-L-alanyl-D-glutamate + meso-2,6-diaminopimelate + ATP = UDP-N-acetyl-alpha-D-muramoyl-L-alanyl-gamma-D-glutamyl-meso-2,6-diaminopimelate + ADP + phosphate + H(+) [RHEA:23676]
Member: peptidoglycan glycosyltransferase (EC 2.4.99.28). Genes: mtgA (FJM65_16465, A0A501WBM9)
  [GlcNAc-(1->4)-Mur2Ac(oyl-L-Ala-gamma-D-Glu-L-Lys-D-Ala-D-Ala)](n)-di-trans,octa-cis-undecaprenyl diphosphate + beta-D-GlcNAc-(1->4)-Mur2Ac(oyl-L-Ala-gamma-D-Glu-L-Lys-D-Ala-D-Ala)-di-trans,octa-cis-undecaprenyl diphosphate = [GlcNAc-(1->4)-Mur2Ac(oyl-L-Ala-gamma-D-Glu-L-Lys-D-Ala-D-Ala)](n+1)-di-trans,octa-cis-undecaprenyl diphosphate + di-trans,octa-cis-undecaprenyl diphosphate + H(+) [RHEA:23708]
Member: UDP-N-acetylmuramoyl-tripeptide--D-alanyl-D-alanine ligase (EC 6.3.2.10). Genes: murF (FJM65_04445, A0A501WB64)
  D-alanyl-D-alanine + UDP-N-acetyl-alpha-D-muramoyl-L-alanyl-gamma-D-glutamyl-meso-2,6-diaminopimelate + ATP = UDP-N-acetyl-alpha-D-muramoyl-L-alanyl-gamma-D-glutamyl-meso-2,6-diaminopimeloyl-D-alanyl-D-alanine + ADP + phosphate + H(+) [RHEA:28374]
Member: phospho-N-acetylmuramoyl-pentapeptide-transferase (EC 2.7.8.13). Genes: mraY (FJM65_16115, A0A501W6D6)
  UDP-N-acetyl-alpha-D-muramoyl-L-alanyl-gamma-D-glutamyl-meso-2,6-diaminopimeloyl-D-alanyl-D-alanine + di-trans,octa-cis-undecaprenyl phosphate = di-trans,octa-cis-undecaprenyl diphospho-N-acetyl-alpha-D-muramoyl-L-alanyl-D-glutamyl-meso-2,6-diaminopimeloyl-D-alanyl-D-alanine + UMP [RHEA:28386]
Member: undecaprenyldiphospho-muramoylpentapeptide beta-N-acetylglucosaminyltransferase (EC 2.4.1.227). Genes: murG (FJM65_16100, A0A501W0N2)
  di-trans,octa-cis-undecaprenyl diphospho-N-acetyl-alpha-D-muramoyl-L-alanyl-D-glutamyl-meso-2,6-diaminopimeloyl-D-alanyl-D-alanine + UDP-N-acetyl-alpha-D-glucosamine = di-trans,octa-cis-undecaprenyl diphospho-[N-acetyl-alpha-D-glucosaminyl-(1->4)]-N-acetyl-alpha-D-muramoyl-L-alanyl-D-glutamyl-meso-2,6-diaminopimeloyl-D-alanyl-D-alanine + UDP + H(+) [RHEA:31227]
Other members. Genes: FJM65_10040 (A0A501W3I6), FJM65_12660 (A0A501W8K0), FJM65_00770 (A0A501WBY8)

Pathway: peptidoglycan biosynthesis (cell wall biogenesis) in Pontibacter mangrovi.
